Organism: Panicum hallii
Source: MapMan bin assignment (PLAZA 5.0)

Synthase (1):
Pahal.3G211700

Phosphatase (10):
Pahal.9G391200, Pahal.4G259400, Pahal.1G399900, Pahal.1G336400, Pahal.2G452900, Pahal.2G245500, Pahal.6G190600, Pahal.9G445600, Pahal.2G374300, Pahal.2G453000

Trehalase (2):
Pahal.2G105800, Pahal.9G412900

MapMan bin: Carbohydrate metabolism > trehalose metabolism
Identifier: 3.3
Parent bin: Carbohydrate metabolism
Child terms with annotated genes: Carbohydrate metabolism > trehalose metabolism > trehalose-6-phosphate synthase (1); Carbohydrate metabolism > trehalose metabolism > trehalose-6-phosphate phosphatase (10); Carbohydrate metabolism > trehalose metabolism > trehalase (2)
